EMBL GEMs Rhodomicrobium vannielii ATCC 17100: Anaplerotic Reactions
Organism: Rhodomicrobium vannielii ATCC 17100
6 reactions and 7 genes.
The model file names no subsystems; reactions are grouped by the subsystem or pathway that their identifiers have in BiGG, VMH, KEGG or MetaCyc, so a group may be only a fragment of its pathway.

reaction | equation | compartment | EC | gene rule | PMID
MALS: Malate synthase | Acetyl-CoA + Glyoxylate + H2O -> CoA + H+ + L-Malate | cytosol | 2.3.3.9 | WP_013419536.1 | -
ME2: Malic enzyme (NADP) | L-Malate + NADP+ -> CO2 + NADPH + Pyruvate | cytosol | 1.1.1.40 | WP_013417955.1 or WP_013419214.1 | -
PPA: Inorganic diphosphatase | H2O + Diphosphate -> H+ + 2 Phosphate | cytosol | 3.6.1.1 | WP_013418357.1 or WP_013419306.1 | -
PPA2: Inorganic triphosphatase | H2O + Inorganic triphosphate -> H+ + Phosphate + Diphosphate | cytosol | 3.6.1.25 | WP_013419306.1 | -
PPC: Phosphoenolpyruvate carboxylase | CO2 + H2O + Phosphoenolpyruvate -> H+ + Oxaloacetate + Phosphate | cytosol | 4.1.1.31 | WP_013417815.1 | -
PPCK: Phosphoenolpyruvate carboxykinase | ATP + Oxaloacetate -> ADP + CO2 + Phosphoenolpyruvate | cytosol | 4.1.1.49 | WP_049779203.1 | -

Genes: WP_013419536.1, WP_013417955.1, WP_013419214.1, WP_013418357.1, WP_013419306.1, WP_013417815.1, WP_049779203.1